MapMan bin: Photosynthesis > photophosphorylation > photosystem II > assembly > HCF244-OHP assembly factor complex > component OHP2
Species: Glycine max
Database: MapMan bin assignment (PLAZA 5.0)
Identifier: 1.1.1.3.7.3
Parent bin: Photosynthesis > photophosphorylation > photosystem II > assembly > HCF244-OHP assembly factor complex

Genes assigned to this bin (4):
LOC100527001, LOC100776918, LOC100802195, LOC100804460
